EMBL GEMs Methylomonas lenta R 45370: Transport, Inner Membrane
Organism: Methylomonas lenta R 45370
89 reactions and 22 genes.
The model file names no subsystems; reactions are grouped by the subsystem or pathway that their identifiers have in BiGG, VMH, KEGG or MetaCyc, so a group may be only a fragment of its pathway.

reaction | equation | compartment | EC | gene rule | PMID
2-Acyl-sn-glycero-3-phosphatidate (n-C14:1) transporter via facilitated diffusion (periplasm) | 2-tetradec-7-enoyl-sn-glycerol 3-phosphate [periplasm] -> 2-tetradec-7-enoyl-sn-glycerol 3-phosphate [cytosol] | several | - | WP_066983053.1 | -
2-Acyl-sn-glycero-3-phosphatidate (n-C16:1) transporter via facilitated diffusion (periplasm) | 2-hexadec-9-enoyl-sn-glycerol 3-phosphate [periplasm] -> 2-hexadec-9-enoyl-sn-glycerol 3-phosphate [cytosol] | several | - | WP_066983053.1 | -
2-Acyl-sn-glycero-3-phosphoethanolamine (n-C12:0) transporter via facilitated diffusion (periplasm) | 2-Acyl-sn-glycero-3-phosphoethanolamine (n-C12:0) [periplasm] -> 2-Acyl-sn-glycero-3-phosphoethanolamine (n-C12:0) [cytosol] | several | - | WP_066983053.1 | -
2-Acyl-sn-glycero-3-phosphoethanolamine (n-C14:0) transporter via facilitated diffusion (periplasm) | 2-Acyl-sn-glycero-3-phosphoethanolamine (n-C14:0) [periplasm] -> 2-Acyl-sn-glycero-3-phosphoethanolamine (n-C14:0) [cytosol] | several | - | WP_066983053.1 | -
2-Acyl-sn-glycero-3-phosphoethanolamine (n-C14:1) transporter via facilitated diffusion (periplasm) | 2-Acyl-sn-glycero-3-phosphoethanolamine (n-C14:1) [periplasm] -> 2-Acyl-sn-glycero-3-phosphoethanolamine (n-C14:1) [cytosol] | several | - | WP_066983053.1 | -
2-Acyl-sn-glycero-3-phosphoethanolamine (n-C16:0) transporter via facilitated diffusion (periplasm) | 2-Acyl-sn-glycero-3-phosphoethanolamine (n-C16:0) [periplasm] -> 2-Acyl-sn-glycero-3-phosphoethanolamine (n-C16:0) [cytosol] | several | - | WP_066983053.1 | -
2-Acyl-sn-glycero-3-phosphoethanolamine (n-C16:1) transporter via facilitated diffusion (periplasm) | 2-Acyl-sn-glycero-3-phosphoethanolamine (n-C16:1) [periplasm] -> 2-Acyl-sn-glycero-3-phosphoethanolamine (n-C16:1) [cytosol] | several | - | WP_066983053.1 | -
2-Acyl-sn-glycero-3-phosphoethanolamine (n-C18:0) transporter via facilitated diffusion (periplasm) | 2-Acyl-sn-glycero-3-phosphoethanolamine (n-C18:0) [periplasm] -> 2-Acyl-sn-glycero-3-phosphoethanolamine (n-C18:0) [cytosol] | several | - | WP_066983053.1 | -
2-Acyl-sn-glycero-3-phosphoethanolamine (n-C18:1) transporter via facilitated diffusion (periplasm) | 2-Acyl-sn-glycero-3-phosphoethanolamine (n-C18:1) [periplasm] -> 2-Acyl-sn-glycero-3-phosphoethanolamine (n-C18:1) [cytosol] | several | - | WP_066983053.1 | -
2-Acyl-sn-glycero-3-phosphoglycerol (n-C12:0) transporter via facilitated diffusion (periplasm) | 2-Acyl-sn-glycero-3-phosphoglycerol (n-C12:0) [periplasm] -> 2-Acyl-sn-glycero-3-phosphoglycerol (n-C12:0) [cytosol] | several | - | WP_066983053.1 | -
2-Acyl-sn-glycero-3-phosphoglycerol (n-C14:0) transporter via facilitated diffusion (periplasm) | 2-Acyl-sn-glycero-3-phosphoglycerol (n-C14:0) [periplasm] -> 2-Acyl-sn-glycero-3-phosphoglycerol (n-C14:0) [cytosol] | several | - | WP_066983053.1 | -
2-Acyl-sn-glycero-3-phosphoglycerol (n-C14:1) transporter via facilitated diffusion (periplasm) | 2-Acyl-sn-glycero-3-phosphoglycerol (n-C14:1) [periplasm] -> 2-Acyl-sn-glycero-3-phosphoglycerol (n-C14:1) [cytosol] | several | - | WP_066983053.1 | -
2-Acyl-sn-glycero-3-phosphoglycerol (n-C16:0) transporter via facilitated diffusion (periplasm) | 2-Acyl-sn-glycero-3-phosphoglycerol (n-C16:0) [periplasm] -> 2-Acyl-sn-glycero-3-phosphoglycerol (n-C16:0) [cytosol] | several | - | WP_066983053.1 | -
2-Acyl-sn-glycero-3-phosphoglycerol (n-C16:1) transporter via facilitated diffusion (periplasm) | 2-Acyl-sn-glycero-3-phosphoglycerol (n-C16:1) [periplasm] -> 2-Acyl-sn-glycero-3-phosphoglycerol (n-C16:1) [cytosol] | several | - | WP_066983053.1 | -
2-Acyl-sn-glycero-3-phosphoglycerol (n-C18:0) transporter via facilitated diffusion (periplasm) | 2-Acyl-sn-glycero-3-phosphoglycerol (n-C18:0) [periplasm] -> 2-Acyl-sn-glycero-3-phosphoglycerol (n-C18:0) [cytosol] | several | - | WP_066983053.1 | -
2-Acyl-sn-glycero-3-phosphoglycerol (n-C18:1) transporter via facilitated diffusion (periplasm) | 2-Acyl-sn-glycero-3-phosphoglycerol (n-C18:1) [periplasm] -> 2-Acyl-sn-glycero-3-phosphoglycerol (n-C18:1) [cytosol] | several | - | WP_066983053.1 | -
3OXOADPt LPAREN pp RPAREN | H+ [periplasm] + 3-Oxoadipate [periplasm] <-> H+ [cytosol] + 3-Oxoadipate [cytosol] | several | - | - | -
4-hydroxybenzoaldehyde transport in via proton symport  (periplasm) | H+ [periplasm] + 4-Hydroxybenzaldehyde [periplasm] -> H+ [cytosol] + 4-Hydroxybenzaldehyde [cytosol] | several | - | - | -
4 hydroxyphenylacetate transport in via proton symport periplasm | H+ [periplasm] + 4-Hydroxyphenylacetate [periplasm] -> H+ [cytosol] + 4-Hydroxyphenylacetate [cytosol] | several | - | WP_083960749.1 | -
Acetate reversible transport via proton symport (periplasm) | Acetate [periplasm] + H+ [periplasm] <-> Acetate [cytosol] + H+ [cytosol] | several | - | WP_066979726.1 | -
Adenosine transport in via proton symport (periplasm) | Adenosine [periplasm] + H+ [periplasm] <-> Adenosine [cytosol] + H+ [cytosol] | several | - | - | -
Arsenite transporter via sodium antiport (periplasm) | Arsenite [cytosol] + Sodium [periplasm] -> Sodium [cytosol] + Arsenite [periplasm] | several | - | WP_066979097.1 | -
Aspartate transport via proton symport (2 H) (periplasm) | L-Aspartate [periplasm] + 2 H+ [periplasm] -> L-Aspartate [cytosol] + 2 H+ [cytosol] | several | - | WP_066979726.1 | -
L-aspartate transport in via proton symport (periplasm) | L-Aspartate [periplasm] + H+ [periplasm] -> L-Aspartate [cytosol] + H+ [cytosol] | several | - | WP_066981859.1 | -
Benzoate transport in via proton symport (periplasm) | H+ [periplasm] + Benzoate [periplasm] -> H+ [cytosol] + Benzoate [cytosol] | several | - | WP_066979726.1 | -
Calcium transport via ABC system (periplasm) | ATP [cytosol] + H2O [cytosol] + Calcium [periplasm] -> ADP [cytosol] + Calcium [cytosol] + H+ [cytosol] + Phosphate [cytosol] | several | 3.6.3.8 | WP_066976163.1 or WP_066981640.1 | -
CO2 transporter via diffusion (periplasm) | CO2 [periplasm] <-> CO2 [cytosol] | several | - | none (spontaneous) | -
L-cysteine export via facilitated transport | L-Cysteine [cytosol] -> L-Cysteine [periplasm] | several | - | WP_066981471.1 | -
Deoxyadenosine transport in via proton symport (periplasm) | Deoxyadenosine [periplasm] + H+ [periplasm] -> Deoxyadenosine [cytosol] + H+ [cytosol] | several | - | - | -
D-alanine transport in via proton symport (periplasm) | D-Alanine [periplasm] + H+ [periplasm] -> D-Alanine [cytosol] + H+ [cytosol] | several | - | - | -
D-arabinose transport via proton symport (periplasm) | H+ [periplasm] + D Arabinose [periplasm] -> H+ [cytosol] + D Arabinose [cytosol] | several | - | WP_066982394.1 | -
Iron (II) transport via ABC system (GTP) (periplasm) | GTP [cytosol] + H2O [cytosol] + Fe2+ [periplasm] -> Fe2+ [cytosol] + GDP [cytosol] + H+ [cytosol] + Phosphate [cytosol] | several | - | WP_066979143.1 | -
Iron (III) transport via ABC system (GTP) (periplasm) | GTP [cytosol] + H2O [cytosol] + Fe3+ [periplasm] -> Fe3+ [cytosol] + GDP [cytosol] + H+ [cytosol] + Phosphate [cytosol] | several | - | WP_066979143.1 | -
Fumarate transport via proton symport (2 H) (periplasm) | Fumarate [periplasm] + 2 H+ [periplasm] -> Fumarate [cytosol] + 2 H+ [cytosol] | several | - | WP_066979726.1 | -
Sn-glycerol-3-phosphoethanolamine transport via ABC system (periplasm) | ATP [cytosol] + H2O [cytosol] + Sn-Glycero-3-phosphoethanolamine [periplasm] -> ADP [cytosol] + Sn-Glycero-3-phosphoethanolamine [cytosol] + H+ [cytosol] + Phosphate [cytosol] | several | - | - | -
L-glutamate transport via proton symport, reversible (periplasm) | L-Glutamate [periplasm] + H+ [periplasm] <-> L-Glutamate [cytosol] + H+ [cytosol] | several | - | WP_066981859.1 | -
Guanosine transport in via proton symport (periplasm) | Guanosine [periplasm] + H+ [periplasm] -> Guanosine [cytosol] + H+ [cytosol] | several | - | - | -
Glutathione export via ABC system (cytoplasm to periplasm) | ATP [cytosol] + Reduced glutathione [cytosol] + H2O [cytosol] -> ADP [cytosol] + H+ [cytosol] + Phosphate [cytosol] + Reduced glutathione [periplasm] | several | - | WP_066979788.1 | -
H2O transport via diffusion (periplasm) | H2O [periplasm] <-> H2O [cytosol] | several | - | WP_066987824.1 (can also be spontaneous) | -
Hydrogen transport diffusion (periplasm) | H2 [periplasm] <-> H2 [cytosol] | several | - | none (spontaneous) | -
KDO(2)-lipid IV A transport via ABC system (periplasm) | ATP [cytosol] + H2O [cytosol] + KDO(2)-lipid IV(A) [cytosol] -> ADP [cytosol] + H+ [cytosol] + Phosphate [cytosol] + KDO(2)-lipid IV(A) [periplasm] | several | - | WP_066986330.1 | -
Malate transport via proton symport (2 H) (periplasm) | 2 H+ [periplasm] + L-Malate [periplasm] -> 2 H+ [cytosol] + L-Malate [cytosol] | several | - | WP_066979726.1 | -
Methanol reversible transport via diffusion (periplasm) | Methanol [periplasm] <-> Methanol [cytosol] | several | - | none (spontaneous) | -
Nitrate transport in via proton symport (periplasm) | H+ [periplasm] + Nitrate [periplasm] -> H+ [cytosol] + Nitrate [cytosol] | several | - | - | -
Oxaloacetate transport via proton symport 2 H  periplasm | 2 H+ [periplasm] + Oxaloacetate [periplasm] -> 2 H+ [cytosol] + Oxaloacetate [cytosol] | several | - | WP_066979726.1 | -
Orotate transport via proton symport (2 H) (periplasm) | 2 H+ [periplasm] + Orotate [periplasm] -> 2 H+ [cytosol] + Orotate [cytosol] | several | - | WP_066979726.1 | -
Phosphatidate transport via ABC system (n-C12:0, periplasm) | ATP [cytosol] + H2O [cytosol] + 1,2-didodecanoyl-sn-glycerol 3-phosphate [cytosol] -> ADP [cytosol] + H+ [cytosol] + Phosphate [cytosol] + 1,2-didodecanoyl-sn-glycerol 3-phosphate [periplasm] | several | - | WP_066986330.1 | -
Phosphatidate transport via ABC system (n-C14:0, periplasm) | ATP [cytosol] + H2O [cytosol] + 1,2-ditetradecanoyl-sn-glycerol 3-phosphate [cytosol] -> ADP [cytosol] + H+ [cytosol] + Phosphate [cytosol] + 1,2-ditetradecanoyl-sn-glycerol 3-phosphate [periplasm] | several | - | WP_066986330.1 | -
Phosphatidate transport via ABC system (n-C14:1, periplasm) | ATP [cytosol] + H2O [cytosol] + 1,2-ditetradec-7-enoyl-sn-glycerol 3-phosphate [cytosol] -> ADP [cytosol] + H+ [cytosol] + Phosphate [cytosol] + 1,2-ditetradec-7-enoyl-sn-glycerol 3-phosphate [periplasm] | several | - | WP_066986330.1 | -
Phosphatidate transport via ABC system (n-C16:0, periplasm) | ATP [cytosol] + H2O [cytosol] + 1,2-dihexadecanoyl-sn-glycerol 3-phosphate [cytosol] -> ADP [cytosol] + H+ [cytosol] + Phosphate [cytosol] + 1,2-dihexadecanoyl-sn-glycerol 3-phosphate [periplasm] | several | - | WP_066986330.1 | -
Phosphatidate transport via ABC system (n-C16:1, periplasm) | ATP [cytosol] + H2O [cytosol] + 1,2-dihexadec-9-enoyl-sn-glycerol 3-phosphate [cytosol] -> ADP [cytosol] + H+ [cytosol] + Phosphate [cytosol] + 1,2-dihexadec-9-enoyl-sn-glycerol 3-phosphate [periplasm] | several | - | WP_066986330.1 | -
Phosphatidate transport via ABC system (n-C18:0, periplasm) | ATP [cytosol] + H2O [cytosol] + 1,2-dioctadecanoyl-sn-glycerol 3-phosphate [cytosol] -> ADP [cytosol] + H+ [cytosol] + Phosphate [cytosol] + 1,2-dioctadecanoyl-sn-glycerol 3-phosphate [periplasm] | several | - | WP_066986330.1 | -
Phosphatidate transport via ABC system (n-C18:1, periplasm) | ATP [cytosol] + H2O [cytosol] + 1,2-dioctadec-11-enoyl-sn-glycerol 3-phosphate [cytosol] -> ADP [cytosol] + H+ [cytosol] + Phosphate [cytosol] + 1,2-dioctadec-11-enoyl-sn-glycerol 3-phosphate [periplasm] | several | - | WP_066986330.1 | -
Phenylacetic acid transport via sodium symport MSF | Sodium [periplasm] + Phenylacetic acid [periplasm] <-> Sodium [cytosol] + Phenylacetic acid [cytosol] | several | - | - | -
Phosphatidylethanolamine transport via ABC system (n-C12:0, periplasm) | ATP [cytosol] + H2O [cytosol] + Phosphatidylethanolamine (didodecanoyl, n-C12:0) [cytosol] -> ADP [cytosol] + H+ [cytosol] + Phosphate [cytosol] + Phosphatidylethanolamine (didodecanoyl, n-C12:0) [periplasm] | several | - | WP_066982349.1 or WP_066986330.1 | -
Phosphatidylethanolamine transport via ABC system (n-C14:0, periplasm) | ATP [cytosol] + H2O [cytosol] + Phosphatidylethanolamine (ditetradecanoyl, n-C14:0) [cytosol] -> ADP [cytosol] + H+ [cytosol] + Phosphate [cytosol] + Phosphatidylethanolamine (ditetradecanoyl, n-C14:0) [periplasm] | several | - | WP_066986330.1 | -
Phosphatidylethanolamine transport via ABC system (n-C14:1, periplasm) | ATP [cytosol] + H2O [cytosol] + Phosphatidylethanolamine (ditetradec-7-enoyl, n-C14:1) [cytosol] -> ADP [cytosol] + H+ [cytosol] + Phosphate [cytosol] + Phosphatidylethanolamine (ditetradec-7-enoyl, n-C14:1) [periplasm] | several | - | WP_066986330.1 | -
Phosphatidylethanolamine transport via ABC system (n-C16:0, periplasm) | ATP [cytosol] + H2O [cytosol] + Phosphatidylethanolamine (dihexadecanoyl, n-C16:0) [cytosol] -> ADP [cytosol] + H+ [cytosol] + Phosphate [cytosol] + Phosphatidylethanolamine (dihexadecanoyl, n-C16:0) [periplasm] | several | - | WP_066982349.1 or WP_066986330.1 | -
Phosphatidylethanolamine transport via ABC system (n-C16:1, periplasm) | ATP [cytosol] + H2O [cytosol] + Phosphatidylethanolamine (dihexadec-9enoyl, n-C16:1) [cytosol] -> ADP [cytosol] + H+ [cytosol] + Phosphate [cytosol] + Phosphatidylethanolamine (dihexadec-9enoyl, n-C16:1) [periplasm] | several | - | WP_066982349.1 or WP_066986330.1 | -
Phosphatidylethanolamine transport via ABC system (n-C18:0, periplasm) | ATP [cytosol] + H2O [cytosol] + Phosphatidylethanolamine (dioctadecanoyl, n-C18:0) [cytosol] -> ADP [cytosol] + H+ [cytosol] + Phosphate [cytosol] + Phosphatidylethanolamine (dioctadecanoyl, n-C18:0) [periplasm] | several | - | WP_066982349.1 or WP_066986330.1 | -
Phosphatidylethanolamine transport via ABC system (n-C18:1, periplasm) | ATP [cytosol] + H2O [cytosol] + Phosphatidylethanolamine (dioctadec-11-enoyl, n-C18:1) [cytosol] -> ADP [cytosol] + H+ [cytosol] + Phosphate [cytosol] + Phosphatidylethanolamine (dioctadec-11-enoyl, n-C18:1) [periplasm] | several | - | WP_066982349.1 or WP_066986330.1 | -
Phosphatidylglycerol transport via ABC system (n-C12:0, periplasm) | ATP [cytosol] + H2O [cytosol] + Phosphatidylglycerol (didodecanoyl, n-C12:0) [cytosol] -> ADP [cytosol] + H+ [cytosol] + Phosphate [cytosol] + Phosphatidylglycerol (didodecanoyl, n-C12:0) [periplasm] | several | - | WP_066986330.1 | -
Phosphatidylglycerol transport via ABC system (n-C14:0, periplasm) | ATP [cytosol] + H2O [cytosol] + Phosphatidylglycerol (ditetradecanoyl, n-C14:0) [cytosol] -> ADP [cytosol] + H+ [cytosol] + Phosphate [cytosol] + Phosphatidylglycerol (ditetradecanoyl, n-C14:0) [periplasm] | several | - | WP_066986330.1 | -
Phosphatidylglycerol transport via ABC system (n-C14:1, periplasm) | ATP [cytosol] + H2O [cytosol] + Phosphatidylglycerol (ditetradec-7-enoyl, n-C14:1) [cytosol] -> ADP [cytosol] + H+ [cytosol] + Phosphate [cytosol] + Phosphatidylglycerol (ditetradec-7-enoyl, n-C14:1) [periplasm] | several | - | WP_066986330.1 | -
Phosphatidylglycerol transport via ABC system (n-C16:0, periplasm) | ATP [cytosol] + H2O [cytosol] + Phosphatidylglycerol (dihexadecanoyl, n-C16:0) [cytosol] -> ADP [cytosol] + H+ [cytosol] + Phosphate [cytosol] + Phosphatidylglycerol (dihexadecanoyl, n-C16:0) [periplasm] | several | - | WP_066986330.1 | -
Phosphatidylglycerol transport via ABC system (n-C16:1, periplasm) | ATP [cytosol] + H2O [cytosol] + Phosphatidylglycerol (dihexadec-9-enoyl, n-C16:1) [cytosol] -> ADP [cytosol] + H+ [cytosol] + Phosphate [cytosol] + Phosphatidylglycerol (dihexadec-9-enoyl, n-C16:1) [periplasm] | several | - | WP_066986330.1 | -
Phosphatidylglycerol transport via ABC system (n-C18:0, periplasm) | ATP [cytosol] + H2O [cytosol] + Phosphatidylglycerol (dioctadecanoyl, n-C18:0) [cytosol] -> ADP [cytosol] + H+ [cytosol] + Phosphate [cytosol] + Phosphatidylglycerol (dioctadecanoyl, n-C18:0) [periplasm] | several | - | WP_066986330.1 | -
Phosphatidylglycerol transport via ABC system (n-C18:1, periplasm) | ATP [cytosol] + H2O [cytosol] + Phosphatidylglycerol (dioctadec-11-enoyl, n-C18:1) [cytosol] -> ADP [cytosol] + H+ [cytosol] + Phosphate [cytosol] + Phosphatidylglycerol (dioctadec-11-enoyl, n-C18:1) [periplasm] | several | - | WP_066986330.1 | -
Phosphatidylglycerophosphate transport via ABC system (n-C12:0, periplasm) | ATP [cytosol] + H2O [cytosol] + Phosphatidylglycerophosphate (didodecanoyl, n-C12:0) [cytosol] -> ADP [cytosol] + H+ [cytosol] + Phosphate [cytosol] + Phosphatidylglycerophosphate (didodecanoyl, n-C12:0) [periplasm] | several | - | WP_066982349.1 or WP_066986330.1 | -
Phosphatidylglycerophosphate transport via ABC system (n-C14:0, periplasm) | ATP [cytosol] + H2O [cytosol] + Phosphatidylglycerophosphate (ditetradecanoyl, n-C14:0) [cytosol] -> ADP [cytosol] + H+ [cytosol] + Phosphate [cytosol] + Phosphatidylglycerophosphate (ditetradecanoyl, n-C14:0) [periplasm] | several | - | WP_066986330.1 | -
Phosphatidylglycerophosphate transport via ABC system (n-C14:1, periplasm) | ATP [cytosol] + H2O [cytosol] + Phosphatidylglycerophosphate (ditetradec-7-enoyl, n-C14:1) [cytosol] -> ADP [cytosol] + H+ [cytosol] + Phosphate [cytosol] + Phosphatidylglycerophosphate (ditetradec-7-enoyl, n-C14:1) [periplasm] | several | - | WP_066986330.1 | -
Phosphatidylglycerophosphate transport via ABC system (n-C16:0, periplasm) | ATP [cytosol] + H2O [cytosol] + Phosphatidylglycerophosphate (dihexadecanoyl, n-C16:0) [cytosol] -> ADP [cytosol] + H+ [cytosol] + Phosphate [cytosol] + Phosphatidylglycerophosphate (dihexadecanoyl, n-C16:0) [periplasm] | several | - | WP_066982349.1 or WP_066986330.1 | -
Phosphatidylglycerophosphate transport via ABC system (n-C16:1, periplasm) | ATP [cytosol] + H2O [cytosol] + Phosphatidylglycerophosphate (dihexadec-9-enoyl, n-C16:1) [cytosol] -> ADP [cytosol] + H+ [cytosol] + Phosphate [cytosol] + Phosphatidylglycerophosphate (dihexadec-9-enoyl, n-C16:1) [periplasm] | several | - | WP_066982349.1 or WP_066986330.1 | -
Phosphatidylglycerophosphate transport via ABC system (n-C18:0, periplasm) | ATP [cytosol] + H2O [cytosol] + Phosphatidylglycerophosphate (dioctadecanoyl, n-C18:0) [cytosol] -> ADP [cytosol] + H+ [cytosol] + Phosphate [cytosol] + Phosphatidylglycerophosphate (dioctadecanoyl, n-C18:0) [periplasm] | several | - | WP_066982349.1 or WP_066986330.1 | -
Phosphatidylglycerophosphate transport via ABC system (n-C18:1, periplasm) | ATP [cytosol] + H2O [cytosol] + Phosphatidylglycerophosphate (dioctadec-11-enoyl, n-C18:1) [cytosol] -> ADP [cytosol] + H+ [cytosol] + Phosphate [cytosol] + Phosphatidylglycerophosphate (dioctadec-11-enoyl, n-C18:1) [periplasm] | several | - | WP_066982349.1 or WP_066986330.1 | -
Inorganic diphosphatase (one proton translocation) (periplasm) | H2O [cytosol] + Diphosphate [cytosol] -> 2 Phosphate [cytosol] + H+ [periplasm] | several | 3.6.1.1 | WP_066981622.1 | -
Na+/Propionate symporter (periplasm) | Sodium [periplasm] + Propionate (n-C3:0) [periplasm] -> Sodium [cytosol] + Propionate (n-C3:0) [cytosol] | several | - | - | -
3-phenylpropionate transport via proton symport, reversible (periplasm) | H+ [periplasm] + Phenylpropanoate [periplasm] <-> H+ [cytosol] + Phenylpropanoate [cytosol] | several | - | WP_083960497.1 | -
L-Prolinylglycine (Pro-Gly) transport via ABC system (periplasm) | ATP [cytosol] + H2O [cytosol] + L-Prolinylglycine [periplasm] -> ADP [cytosol] + H+ [cytosol] + Phosphate [cytosol] + L-Prolinylglycine [cytosol] | several | - | - | -
Putrescine transport via ABC system (periplasm) | ATP [cytosol] + H2O [cytosol] + Putrescine [periplasm] -> ADP [cytosol] + H+ [cytosol] + Phosphate [cytosol] + Putrescine [cytosol] | several | 3.6.3.31 | WP_066976845.1 | -
Salmochelin S4 transport via ABC system periplasm | ATP [cytosol] + H2O [cytosol] + Salmochelin-S4 [cytosol] -> ADP [cytosol] + H+ [cytosol] + Phosphate [cytosol] + Salmochelin-S4 [periplasm] | several | - | - | -
Spermidine transport out via proton antiport (periplasm) | Spermidine [cytosol] + H+ [periplasm] -> H+ [cytosol] + Spermidine [periplasm] | several | - | WP_066980943.1 | -
Vanillinproton symport transport | H+ [periplasm] + Vanillin [periplasm] <-> H+ [cytosol] + Vanillin [cytosol] | several | - | - | -
Arsenate reversible transport via symport (periplasm) | H+ [periplasm] + Arsenate [periplasm] <-> Arsenate [cytosol] + H+ [cytosol] | several | - | - | -
Arsenate transporter via sodium antiport (periplasm) | Arsenate [cytosol] + Sodium [periplasm] -> Sodium [cytosol] + Arsenate [periplasm] | several | - | WP_066979097.1 | -
Indole transport via proton symport, irreversible (periplasm) | H+ [cytosol] + Indole [cytosol] -> H+ [periplasm] + Indole [periplasm] | several | - | WP_066978721.1 or WP_066981722.1 or (WP_066981206.1 and WP_066981722.1) or (WP_066981206.1 and WP_066981722.1 and WP_083960641.1) | -
Indole transport via proton symport, reversible (periplasm) | H+ [periplasm] + Indole [periplasm] <-> H+ [cytosol] + Indole [cytosol] | several | - | - | -
Succinate transport via proton symport (2 H) (periplasm) | 2 H+ [periplasm] + Succinate [periplasm] -> 2 H+ [cytosol] + Succinate [cytosol] | several | - | WP_066979726.1 | -
Succinate transport out via proton antiport (periplasm) | Succinate [cytosol] + H+ [periplasm] -> H+ [cytosol] + Succinate [periplasm] | several | - | - | -